Glycine and Serine Metabolism in Halomonas aestuarii Hb3
Subsystem of EMBL GEMs Halomonas aestuarii Hb3, a genome-scale metabolic model of Halomonas aestuarii Hb3. It holds 10 reactions and 13 genes.
The model file names no subsystems; reactions are grouped by the subsystem or pathway that their identifiers have in BiGG, VMH, KEGG or MetaCyc, so a group may be only a fragment of its pathway.

reaction | equation | compartment | EC | gene rule | PMID
AGTi: Alanine glyoxylate aminotransferase  irreversible | L-Alanine + Glyoxylate ⇌ Glycine + Pyruvate | cytosol | 2.6.1.44 | WP_071944928.1 | -
GHMT2r: Glycine hydroxymethyltransferase, reversible | L-Serine + 5,6,7,8-Tetrahydrofolate ⇌ Glycine + H2O + 5,10-Methylenetetrahydrofolate | cytosol | 2.1.2.1 | WP_071942120.1 | -
GLYAT: Glycine C-acetyltransferase | Acetyl-CoA + Glycine ⇌ L-2-Amino-3-oxobutanoate + CoA | cytosol | 2.3.1.37 | - | -
DSERDHr: D-serine dehydrogenase | NADP+ + D-Serine ⇌ 2-Aminomalonate semialdehyde + H+ + NADPH | cytosol | - | WP_071945050.1 | -
LSERDHr: L-serine dehydrogenase | NADP+ + L-Serine ⇌ 2-Aminomalonate semialdehyde + H+ + NADPH | cytosol | 1.1.1.276 | WP_071942198.1 or WP_071945050.1 | -
GLYCK2: Glycerate kinase | ATP + (R)-Glycerate → D-Glycerate 2-phosphate + ADP + H+ | cytosol | 2.7.1.31 | WP_071942237.1 | -
PGCD: Phosphoglycerate dehydrogenase | 3-Phospho-D-glycerate + NAD+ → 3-Phosphohydroxypyruvate + H+ + NADH | cytosol | 1.1.1.95 | WP_071942345.1 or WP_071946763.1 | -
PSERT: Phosphoserine transaminase | 3-Phosphohydroxypyruvate + L-Glutamate → 2-Oxoglutarate + O-Phospho-L-serine | cytosol | 2.6.1.52 | WP_071941510.1 | -
PSP_L: Phosphoserine phosphatase (L-serine) | H2O + O-Phospho-L-serine → Phosphate + L-Serine | cytosol | 3.1.3.3 | WP_071942045.1 or WP_071942070.1 or WP_071942088.1 | -
SERD_L: L-serine deaminase | L-Serine → Ammonium + Pyruvate | cytosol | 4.3.1.19 | WP_071944708.1 or WP_071944800.1 | -